MapMan bin: RNA processing > RNA modification > tRNA methylation > TRM8-TRM82 tRNA guanosine-methyltransferase complex
Species: Solanum lycopersicum
Database: MapMan bin assignment (PLAZA 5.0)
Identifier: 16.5.7.3
Parent bin: RNA processing > RNA modification > tRNA methylation
Child terms with annotated genes: RNA processing > RNA modification > tRNA methylation > TRM8-TRM82 tRNA guanosine-methyltransferase complex > component TRM8 (1); RNA processing > RNA modification > tRNA methylation > TRM8-TRM82 tRNA guanosine-methyltransferase complex > component TRM82 (1)

RNA processing > RNA modification > tRNA methylation > TRM8-TRM82 tRNA guanosine-methyltransferase complex > component TRM8 (1):
LOC101260600

RNA processing > RNA modification > tRNA methylation > TRM8-TRM82 tRNA guanosine-methyltransferase complex > component TRM82 (1):
LOC101249926
